One subsystem of Flavobacterium_frigidarium_A4_bc51_testmultiplegenomes (TheMEMOLab/SalmonMicrobialGenomeAtlas_SMGA), a genome-scale metabolic model of Flavobacterium frigidarium: 5 reactions and 8 genes.

reaction | equation | compartment | EC | gene rule | PMID
b-galactosidase | H2O + Lactose -> D-Galactose + D-glucose | cytosol | 3.2.1.108, 3.2.1.23 | Flavobacterium_frigidarium_A4_bc51__testmultiplegenomes.RAST.CDS.914 or Flavobacterium_frigidarium_A4_bc51__testmultiplegenomes.RAST.CDS.948 | -
Galactokinase | ATP + D-Galactose -> ADP + D-galactopyranose 1-phosphate + H+ | cytosol | - | Flavobacterium_frigidarium_A4_bc51__testmultiplegenomes.RAST.CDS.935 | -
Galactose-1-Phosphate Uridylyltransferase | D-galactopyranose 1-phosphate + H+ + UTP <-> Diphosphate + UDP-D-galactose(2-) | cytosol | 2.7.7.10, 2.7.7.64 | Flavobacterium_frigidarium_A4_bc51__testmultiplegenomes.RAST.CDS.936 | -
UDPglucose 4-Epimerase | UDPglucose <-> UDP-D-galactose(2-) | cytosol | 5.1.3.2 | Flavobacterium_frigidarium_A4_bc51__testmultiplegenomes.RAST.CDS.925 or Flavobacterium_frigidarium_A4_bc51__testmultiplegenomes.RAST.CDS.1780 or Flavobacterium_frigidarium_A4_bc51__testmultiplegenomes.RAST.CDS.2920 or Flavobacterium_frigidarium_A4_bc51__testmultiplegenomes.RAST.CDS.937 | -
UDPglucose-Hexose-1-Phosphate Uridylyltransferase | D-galactopyranose 1-phosphate + UDPglucose <-> D-Glucose 1-phosphate + UDP-D-galactose(2-) | cytosol | 2.7.7.12 | Flavobacterium_frigidarium_A4_bc51__testmultiplegenomes.RAST.CDS.936 | -

Genes: Flavobacterium_frigidarium_A4_bc51__testmultiplegenomes.RAST.CDS.935, Flavobacterium_frigidarium_A4_bc51__testmultiplegenomes.RAST.CDS.936, Flavobacterium_frigidarium_A4_bc51__testmultiplegenomes.RAST.CDS.914, Flavobacterium_frigidarium_A4_bc51__testmultiplegenomes.RAST.CDS.948, Flavobacterium_frigidarium_A4_bc51__testmultiplegenomes.RAST.CDS.925, Flavobacterium_frigidarium_A4_bc51__testmultiplegenomes.RAST.CDS.1780, Flavobacterium_frigidarium_A4_bc51__testmultiplegenomes.RAST.CDS.2920, Flavobacterium_frigidarium_A4_bc51__testmultiplegenomes.RAST.CDS.937

Subsystem: Galactose metabolism